Organism: Solanum lycopersicum
Source: MapMan bin assignment (PLAZA 5.0)

Subgroup 1 (6):
eIF-5A4, LOC101250392, Solyc05g006890.1, eIF-5A3, Solyc03g115650.4, eIF-5A2

Regulatory hypusination (3):
DHS, LOC101249195, LOC101249422

MapMan bin: Protein biosynthesis > translation elongation > eEF5 poly-P/G elongation factor activity
Identifier: 17.5.3
Parent bin: Protein biosynthesis > translation elongation
Child terms with annotated genes: Protein biosynthesis > translation elongation > eEF5 poly-P/G elongation factor activity > poly-P/G elongation factor (eEF5/eIF5A) (6); Protein biosynthesis > translation elongation > eEF5 poly-P/G elongation factor activity > regulatory eEF5 hypusination (3)
